One subsystem of EMBL GEMs Psychroflexus torquis ATCC 700755, a genome-scale metabolic model of Psychroflexus torquis ATCC 700755: 3 reactions and 1 gene.
The model file names no subsystems; reactions are grouped by the subsystem or pathway that their identifiers have in BiGG, VMH, KEGG or MetaCyc, so a group may be only a fragment of its pathway.

1. Hydrolysis of galactomannan (extracellular)
   149 H2O + Galactomannan (n=600 repeat units mannose, alpha-1,4 man) => 150 Galactomannan(n=4 repeat units mannose, alpha-1,4 man)  (extracellular space)
   Genes: WP_015024000.1

2. Hydrolysis of galactomannan (extracellular)
   99 H2O + Galactomannan (n=600 repeat units mannose, alpha-1,4 man) => 100 Galactomannan(n=6 repeat units mannose, alpha-1,4 man)  (extracellular space)
   Genes: WP_015024000.1

3. Hydrolysis of galactomannan (extracellular)
   124 H2O + Galactomannan (n=600 repeat units mannose, alpha-1,4 man) => 75 Galactomannan(n=4 repeat units mannose, alpha-1,4 man) + 50 Galactomannan(n=6 repeat units mannose, alpha-1,4 man)  (extracellular space)
   Genes: WP_015024000.1

Subsystem: Mannan Metabolism